One subsystem of Gut microbiome atlas model msp_0632, a genome-scale metabolic model of unclassified Ruminococcaceae (metagenomic species pangenome msp_0632): 10 reactions.
The model file names no subsystems; reactions are grouped by the subsystem or pathway that their identifiers have in BiGG, VMH, KEGG or MetaCyc, so a group may be only a fragment of its pathway.

reaction | equation | compartment | EC | gene rule | PMID
ATP:4-amino-5-hydroxymethyl-2-methylpyrimidine 5-phosphotransferase | ATP + Toxopyrimidine → ADP + 4-Amino-5-phosphomethyl-2-methylpyrimidine | cytosol | 2.7.1.49 | - | -
ATP:4-amino-2-methyl-5-phosphomethylpyrimidine phosphotransferase | ATP + 4-Amino-5-phosphomethyl-2-methylpyrimidine ⇌ ADP + 4-Amino-2-methyl-5-diphosphomethylpyrimidine | cytosol | 2.7.4.7 | - | -
2-Methyl-4-amino-5-hydroxymethylpyrimidine-diphosphate:4-methyl-5- | H+ + 4-Methyl-5--2-phosphoethyl-thiazole + 4-Amino-2-methyl-5-diphosphomethylpyrimidine ⇌ PPi + Thiamine phosphate | cytosol | 2.5.1.3 | - | -
thiamin phosphatase, extracellular | H2O + Thiamine phosphate → Phosphate + H+ + Thiamin | cytosol | 3.1.3.-, 3.1.3.2 | - | -
ATP:thiamin pyrophosphotransferase | ATP + Thiamin → AMP + TPP | cytosol | 2.7.6.2 | - | -
Thiamin diphosphate phosphohydrolase | H2O + TPP → Phosphate + H+ + Thiamine phosphate | cytosol | 3.6.1.15 | - | -
ATP:thiamin pyrophosphotransferase | ATP + TPP ⇌ ADP + Thiamin triphosphate | cytosol | 2.7.4.15, 2.7.6.2 | - | -
ATP:4-methyl-5-(2-hydroxyethyl)-thiazole 2-phosphotransferase | ATP + 4-Methyl-5--2-hydroxyethyl-thiazole → ADP + 4-Methyl-5--2-phosphoethyl-thiazole | cytosol | 2.7.1.50 | - | -
1-Deoxy-D-xylulose-5-phosphate pyruvate-lyase (carboxylating) | Pyruvate + H+ + Glyceraldehyde3-phosphate → CO2 + 1-deoxy-D-xylulose5-phosphate | cytosol | 2.2.1.7 | - | -
L-cysteine:[ThiI] sulfurtransferase | L-Cysteine + C15811 ⇌ L-Alanine + C15812 | cytosol | 2.8.1.7 | - | -

Subsystem: Thiamine metabolism